Ethanolamine degradation in Citrobacter telavivensis

Class: Amine and polyamine degradation. Proteins placed by automatic annotation (unreviewed entries).

Member: ethanolamine ammonia-lyase (EC 4.3.1.7). Genes: eutB (GBB84_16550, A0A6L5EAJ9), eutC (GBB84_16545, A0A6L5EBM5)
  ethanolamine = acetaldehyde + NH4(+) [RHEA:15313]
Other members. Genes: eutA (GBB84_16555, A0A6L5ECP7)
